# Coenzyme metabolism > iron-sulfur cluster assembly machinery > mitochondrial ISC system > assembly phase > frataxin

Organism: Lolium perenne
Source: MapMan bin assignment (PLAZA 5.0)

Genes assigned to this bin (1):
- V3.Lp_chr3_0G18838

Identifier: 7.11.2.1.3
Parent bin: Coenzyme metabolism > iron-sulfur cluster assembly machinery > mitochondrial ISC system > assembly phase
